Organism: Alloalcanivorax dieselolei B5, genome GCF_000300005.1 (Gammaproteobacteria); 10 of 12 orthologous groups of one pathway present.

- RlmE, 23S rRNA U2552 (ribose-2'-O)-methylase RlmE/FtsJ (COG0293; EC 2.1.1.166): B5T_RS19190 (WP_014996179.1, 205 aa)
- RlmH, 23S rRNA pseudoU1915 N3-methylase RlmH (COG1576; EC 2.1.1.177): B5T_RS05325 (WP_014993446.1, 156 aa)
- RlmJ, 23S rRNA A2030 N6-methylase RlmJ (COG2961; EC 2.1.1.266): B5T_RS19990 (WP_014996339.1, 279 aa)
- RlmK, 23S rRNA G2069 N7-methylase RlmK or C1962 C5-methylase RlmI (COG1092; EC 2.1.1.264): B5T_RS02205 (WP_014992820.1, 400 aa), B5T_RS08895 (WP_014994160.1, 703 aa), B5T_RS12935 (WP_014994956.1, 308 aa)
- RlmL, 23S rRNA G2445 N2-methylase RlmL (COG0116; EC 2.1.1.173): B5T_RS08895 (WP_014994160.1, 703 aa)
- RlmM, 23S rRNA C2498 (ribose-2'-O)-methylase RlmM (COG2933; EC 2.1.1.186): B5T_RS13965 (WP_014995163.1, 346 aa)
- RlmN, 23S rRNA A2503 and tRNA A37 adenine C2-methylase RlmN (COG0820; EC 2.1.1.192): B5T_RS05865 (WP_014993555.1, 380 aa)
- RlhA, 23S rRNA C2501 and tRNA U34 5'-hydroxylation protein RlhA/YrrN/YrrO (COG0826): B5T_RS15070 (WP_014995386.1, 335 aa), B5T_RS15075 (WP_014995387.1, 295 aa)
- RluA, 23S rRNA- or tRNA-specific pseudouridine synthase RluA (COG0564; EC 5.4.99.28;EC 5.4.99.29): B5T_RS11105 (WP_229682925.1, 227 aa), B5T_RS13535 (WP_014995074.1, 318 aa), B5T_RS18325 (WP_014996024.1, 323 aa)
- YhaM, 23S rRNA maturation 3'-5' exoribonuclease YhaM (COG3481): B5T_RS10025 (WP_255346281.1, 623 aa)
Not found in this genome: RlmF (COG3129), MrnC (COG1939)

Pathway or system: 23S rRNA modification.
